A KEGG organism pathway
Organism: Magallana angulata (Portugese oyster) (Eukaryotes > Animals > other Protostomes > Mollusks)
Derived from the reference map by orthology, which does not show that the pathway is active here.

Genes
* 128161867: U2 spliceosomal RNA [K14277]
* 128161934: U2 spliceosomal RNA [K14277]
* 128168412: U5 spliceosomal RNA [K14279]
* 128167553: probable ATP-dependent RNA helicase DDX46 [K12811; EC 5.6.2.7]
* 128192984: spliceosome RNA helicase DDX39B-like [K12812; EC 5.6.2.7]
* 128156175: spliceosome RNA helicase DDX39B [K12812; EC 5.6.2.7]
* 128191606: pre-mRNA-splicing factor ATP-dependent RNA helicase DHX16-like [K12813; EC 5.6.2.6]
* 128186577: pre-mRNA-splicing factor ATP-dependent RNA helicase PRP16-like isoform X1 [K12815; EC 5.6.2.6]
* 128183535: pre-mRNA-processing factor 17-like [K12816]
* 128160532: pre-mRNA-splicing factor 18-like [K12817]
* 128163070: ATP-dependent RNA helicase DHX8-like [K12818; EC 5.6.2.6]
* 128187050: uncharacterized protein LOC128187050 [K12818; EC 5.6.2.6]
* 128188841: uncharacterized protein LOC128188841 [K12818; EC 5.6.2.6]
* 128181837: pre-mRNA-splicing factor SLU7-like [K12819]
* 128179447: putative pre-mRNA-splicing factor ATP-dependent RNA helicase PRP1 [K12820; EC 5.6.2.6]
* 128176520: small nuclear ribonucleoprotein Sm D2 [K11096]
* 128188603: small nuclear ribonucleoprotein Sm D3-like [K11088]
* 128185561: small nuclear ribonucleoprotein E [K11097]
* 128161223: small nuclear ribonucleoprotein F [K11098]
* 128180604: small nuclear ribonucleoprotein G-like [K11099]
* 128190172: U1 small nuclear ribonucleoprotein 70 kDa-like isoform X1 [K11093]
* 128158972: U1 small nuclear ribonucleoprotein A-like [K11091]
* 128169858: U1 small nuclear ribonucleoprotein C-like isoform X1 [K11095]
* 128162713: pre-mRNA-processing factor 40 homolog B-like [K12821]
* 128175930: RNA-binding protein 25-like [K12822]
* 128164718: uncharacterized protein LOC128164718 [K12823; EC 5.6.2.7]
* 128166618: uncharacterized protein LOC128166618 [K12823; EC 5.6.2.7]
* 128168485: transcription elongation regulator 1-like [K12824]
* 128167233: U2 small nuclear ribonucleoprotein A'-like [K11092]
* 128181366: splicing factor 3A subunit 1-like [K12825]
* 128155312: splicing factor 3A subunit 2-like [K12826]
* 128185065: splicing factor 3A subunit 3-like [K12827]
* 128162546: splicing factor 3B subunit 1-like [K12828]
* 128175532: splicing factor 3B subunit 2-like [K12829]
* 128187968: splicing factor 3B subunit 3-like [K12830]
* 128190607: splicing factor 3B subunit 4-like [K12831]
* 128166077: splicing factor 3B subunit 5 [K12832]
* 128167990: splicing factor 3B subunit 6-like [K12833]
* 128164643: PHD finger-like domain-containing protein 5A [K12834]
* 128163904: ATP-dependent RNA helicase DDX42-like [K12835; EC 5.6.2.7]
* 128156922: splicing factor U2AF 26 kDa subunit-like isoform X1 [K12836]
* 128166218: splicing factor U2AF 50 kDa subunit-like [K12837]
* 128179627: poly(U)-binding-splicing factor PUF60-like isoform X1 [K12838]
* 128182450: survival of motor neuron-related-splicing factor 30-like [K12839]
* 128158998: splicing factor 45-like isoform X1 [K12840]
* 128167868: calcium homeostasis endoplasmic reticulum protein-like isoform X1 [K12841]
* 128179433: U2 snRNP-associated SURP motif-containing protein-like isoform X1 [K12842]
* 128155792: U6 snRNA-associated Sm-like protein LSm2 [K12621]
* 128157962: U6 snRNA-associated Sm-like protein LSm3 [K12622]
* 128157987: U6 snRNA-associated Sm-like protein LSm3 [K12622]
* 128156089: U6 snRNA-associated Sm-like protein LSm5 [K12624]
* 128175582: U6 snRNA-associated Sm-like protein LSm6 [K12625]
* 128170560: U6 snRNA-associated Sm-like protein LSm7 [K12626]
* 128160504: U4/U6 small nuclear ribonucleoprotein Prp3-like [K12843]
* 128193085: U4/U6 small nuclear ribonucleoprotein Prp4-like [K12662]
* 128190059: peptidyl-prolyl cis-trans isomerase H-like [K09567; EC 5.2.1.8]
* 128164767: U4/U6 small nuclear ribonucleoprotein Prp31-like [K12844]
* 128167265: U4/U6 small nuclear ribonucleoprotein Prp31-like [K12844]
* 128165610: NHP2-like protein 1 [K12845]
* 128165137: U4/U6.U5 tri-snRNP-associated protein 2-like [K12847]
* 128176072: U4/U6.U5 tri-snRNP-associated protein 1-like [K11984]
* 128157165: zinc finger matrin-type protein 2-like [K12848]
* 128164931: pre-mRNA-splicing factor 38A-like [K12849]
* 128192227: pre-mRNA-splicing factor 38B-like isoform X1 [K12850]
* 128167175: 116 kDa U5 small nuclear ribonucleoprotein component-like [K12852]
* 128179865: U5 small nuclear ribonucleoprotein 200 kDa helicase-like [K12854; EC 5.6.2.6]
* 128163037: pre-mRNA-processing factor 6-like [K12855]
* 128188296: pre-mRNA-processing-splicing factor 8 [K12856]
* 128155839: U5 small nuclear ribonucleoprotein 40 kDa protein-like [K12857]
* 128162919: probable ATP-dependent RNA helicase DDX23 [K12858; EC 5.6.2.7]
* 128188018: thioredoxin-like protein 4A [K12859]
* 128188761: pre-mRNA-processing factor 19-like [K10599; EC 2.3.2.27]
* 128185036: cell division cycle 5-like protein [K12860]
* 128190888: pre-mRNA-splicing factor SPF27-like isoform X1 [K12861]
* 128157154: pleiotropic regulator 1-like [K12862]
* 128179638: protein CWC15 homolog A-like [K12863]
* 128188261: beta-catenin-like protein 1 [K12864]
* 128178153: heat shock 70 kDa protein cognate 4 [K03283]
* 128165861: heat shock protein 68-like [K03283]
* 128165862: heat shock protein 68-like [K03283]
* 128166504: heat shock protein 68-like [K03283]
* 128166505: heat shock protein 68-like [K03283]
* 128167627: heat shock protein 68-like [K03283]
* 128158170: heat shock protein 70 B2-like [K03283]
* 128158171: heat shock protein 68-like [K03283]
* 128159060: polyglutamine-binding protein 1-like [K12865]
* 128167528: WW domain-binding protein 11-like [K12866]
* 128178457: SNW domain-containing protein 1-like [K06063]
* 128156430: pre-mRNA-splicing factor SYF1-like [K12867]
* 128184741: pre-mRNA-splicing factor SYF2-like [K12868]
* 128177669: crooked neck-like protein 1 [K12869]
* 128157744: pre-mRNA-splicing factor ISY1 homolog [K12870]
* 128159645: peptidyl-prolyl cis-trans isomerase-like 1 [K12733; EC 5.2.1.8]
* 128165483: peptidyl-prolyl cis-trans isomerase E-like [K09564; EC 5.2.1.8]
* 128179796: coiled-coil domain-containing protein 12-like [K12871]
* 128167500: pre-mRNA-splicing factor RBM22-like [K12872]
* 128168122: protein BUD31 homolog [K12873]
* 128165249: RNA helicase aquarius-like isoform X1 [K12874]
* 128188252: RNA-binding protein 8A-like [K12876]
* 128166429: protein mago nashi homolog 2 [K12877]
* 128165874: THO complex subunit 1-like [K12878]
* 128192723: THO complex subunit 2-like isoform X1 [K12879]
* 128162595: THO complex subunit 3-like [K12880]
* 128162613: THO complex subunit 3-like [K12880]
* 128163192: THO complex subunit 3-like [K12880]
* 128163201: THO complex subunit 3-like [K12880]
* 128179998: THO complex subunit 3-like [K12880]
* 128180033: THO complex subunit 3-like [K12880]
* 128180390: uncharacterized protein LOC128180390 [K12880]
* 128166246: THO complex subunit 4-like [K12881]
* 128177727: nuclear cap-binding protein subunit 1-like [K12882]
* 128184315: nuclear cap-binding protein subunit 2-like [K12883]
* 128176439: heterogeneous nuclear ribonucleoprotein K-like isoform X1 [K12886]
* 128189740: serine/arginine-rich splicing factor 1-like [K12890]
* 128189857: serine/arginine-rich splicing factor 1A-like [K12890]
* 128166854: serine/arginine-rich splicing factor 2-like [K12891]
* 128176564: serine/arginine-rich splicing factor 6-like [K12893]
* 128176565: serine/arginine-rich splicing factor 6-like isoform X1 [K12893]
* 128181794: serine/arginine-rich splicing factor 5-like [K12893]
* 128160851: serine/arginine-rich splicing factor 7-like isoform X1 [K12896]
* 128160938: serine/arginine-rich splicing factor 7-like [K12896]
* 128174717: serine/arginine-rich splicing factor 6-like isoform X1 [K12896]
* 128164916: transformer-2 protein homolog alpha-like isoform X1 [K12897]

This pathway is Spliceosome - Magallana angulata (Portugese oyster).
KEGG pathway canu03040
Class: Genetic Information Processing > Transcription
